A KEGG organism pathway
Organism: Brugia malayi (filaria) (Eukaryotes > Animals > other Ecdysozoa > Nematodes)
The steps and any description are KEGG's general ones. This genome's genes are matched to them by orthology.

## Reaction sequence 1
1) beta-D-Glucose 6-phosphate => D-Glucono-1,5-lactone 6-phosphate. beta-D-Glucose 6-phosphate + NADP+ <=> D-Glucono-1,5-lactone 6-phosphate + NADPH + H+ (R02736, EC 1.1.1.363, 1.1.1.49). Catalysed by glucose-6-phosphate 1-dehydrogenase: Bma-gspd-1 (BM_BM13743). Alternatively: beta-D-Glucose 6-phosphate + NAD+ <=> D-Glucono-1,5-lactone 6-phosphate + NADH + H+ (R10907, EC 1.1.1.363). Catalysed by glucose-6-phosphate 1-dehydrogenase: Bma-gspd-1.
2) D-Glucono-1,5-lactone 6-phosphate => 6-Phospho-D-gluconate. D-Glucono-1,5-lactone 6-phosphate + H2O <=> 6-Phospho-D-gluconate (R02035, EC 3.1.1.31). Catalysed by 6-phosphogluconolactonase: Bm14017 (BM_BM14017).
3) 6-Phospho-D-gluconate => D-Ribulose 5-phosphate. 6-Phospho-D-gluconate + NADP+ <=> D-Ribulose 5-phosphate + CO2 + NADPH + H+ (R01528, EC 1.1.1.44). Catalysed by 6-phosphogluconate dehydrogenase: Bm13964 (BM_BM13964). Alternatively: 6-Phospho-D-gluconate + NAD+ <=> D-Ribulose 5-phosphate + CO2 + NADH + H+ (R10221, EC 1.1.1.343). Catalysed by 6-phosphogluconate dehydrogenase: Bm13964.

## Reaction sequence 2
1) D-Fructose 6-phosphate + D-Glyceraldehyde 3-phosphate <=> D-Erythrose 4-phosphate + D-Xylulose 5-phosphate (R01067, EC 2.2.1.1). Catalysed by transketolase: Bma-tkt-1 (BM_BM13736).
2) D-Erythrose 4-phosphate + D-Fructose 6-phosphate <=> Sedoheptulose 7-phosphate + D-Glyceraldehyde 3-phosphate. Sedoheptulose 7-phosphate + D-Glyceraldehyde 3-phosphate <=> D-Erythrose 4-phosphate + D-Fructose 6-phosphate (R08575, EC 2.2.1.2). Catalysed by transaldolase: Bma-tald-1 (BM_BM13980).
3) Sedoheptulose 7-phosphate + D-Glyceraldehyde 3-phosphate <=> D-Ribose 5-phosphate + D-Xylulose 5-phosphate (R01641, EC 2.2.1.1). Catalysed by transketolase: Bma-tkt-1.
4) D-Xylulose 5-phosphate <=> D-Ribulose 5-phosphate. D-Ribulose 5-phosphate <=> D-Xylulose 5-phosphate (R01529, EC 5.1.3.1). Catalysed by ribulose-phosphate 3-epimerase: Bm3204 (BM_BM3204).
5) D-Ribulose 5-phosphate <=> D-Ribose 5-phosphate. D-Ribose 5-phosphate <=> D-Ribulose 5-phosphate (R01056, EC 5.3.1.6). Catalysed by ribose 5-phosphate isomerase A: Bma-rpia-1 (BM_BM1732).

## Further reactions
D-Fructose 6-phosphate => D-Fructose 1,6-bisphosphate. ATP + D-Fructose 6-phosphate <=> ADP + D-Fructose 1,6-bisphosphate (R00756, EC 2.7.1.11). Catalysed by 6-phosphofructokinase 1: Bm8557 (BM_BM8557), Bm7088 (BM_BM7088), Bm7089 (BM_BM7089).
D-Fructose 1,6-bisphosphate <=> D-Glyceraldehyde 3-phosphate. D-Fructose 1,6-bisphosphate <=> Glycerone phosphate + D-Glyceraldehyde 3-phosphate (R01068, EC 4.1.2.13). Catalysed by fructose-bisphosphate aldolase, class I: Bma-aldo-2 (BM_BM3135), Bma-aldo-1 (BM_BM5580).
D-Ribose 5-phosphate <=> 5-Phospho-alpha-D-ribose 1-diphosphate. ATP + D-Ribose 5-phosphate <=> AMP + 5-Phospho-alpha-D-ribose 1-diphosphate (R01049, EC 2.7.6.1). Catalysed by ribose-phosphate pyrophosphokinase: Bm18194 (BM_BM18194).
D-Fructose 1,6-bisphosphate => D-Fructose 6-phosphate. D-Fructose 1,6-bisphosphate + H2O <=> D-Fructose 6-phosphate + Orthophosphate (R00762, EC 3.1.3.11). Catalysed by fructose-1,6-bisphosphatase I: Bma-fbp-1 (BM_BM13850).
D-Glycerate => 2-Phospho-D-glycerate. D-Glycerate + ATP <=> 2-Phospho-D-glycerate + ADP (R08572, EC 2.7.1.165). Catalysed by glycerate 2-kinase: Bm2166 (BM_BM2166).
D-Ribose <=> D-Ribose 5-phosphate. ATP + D-Ribose <=> ADP + D-Ribose 5-phosphate (R01051, EC 2.7.1.15). Catalysed by ribokinase: Bm18203 (BM_BM18203).
alpha-D-Ribose 1-phosphate <=> D-Ribose 5-phosphate (R01057, EC 5.4.2.2, 5.4.2.7). Catalysed by phosphoglucomutase: Bm13746 (BM_BM13746); phosphoglucomutase / phosphopentomutase: Bm6539 (BM_BM6539).
Sedoheptulose => Sedoheptulose 7-phosphate. ATP + Sedoheptulose <=> ADP + Sedoheptulose 7-phosphate (R01844, EC 2.7.1.14). Catalysed by sedoheptulokinase: Bm6000 (BM_BM6000).
2-Deoxy-D-ribose 1-phosphate <=> 2-Deoxy-D-ribose 5-phosphate (R02749, EC 5.4.2.7). Catalysed by phosphoglucomutase / phosphopentomutase: Bm6539.
Deoxyribose <=> 2-Deoxy-D-ribose 5-phosphate. 2-Deoxy-D-ribose 5-phosphate + ADP <=> Deoxyribose + ATP (R02750, EC 2.7.1.15). Catalysed by ribokinase: Bm18203.

## Compounds on the reference map, across all species
Pyruvate; D-Glucose; D-Fructose 6-phosphate; D-Ribose 5-phosphate; D-Glyceraldehyde 3-phosphate; 5-Phospho-alpha-D-ribose 1-diphosphate; D-Ribose; 3-Phospho-D-glycerate; D-Glucono-1,5-lactone; D-Ribulose 5-phosphate; 2-Dehydro-3-deoxy-D-gluconate; beta-D-Glucose; D-Xylulose 5-phosphate; D-Gluconic acid; D-Glycerate; D-Erythrose 4-phosphate; 6-Phospho-D-gluconate; D-Fructose 1,6-bisphosphate; D-Glyceraldehyde; alpha-D-Ribose 1-phosphate; 2-Phospho-D-glycerate; alpha-D-Glucose 6-phosphate; 2-Deoxy-D-ribose 1-phosphate; 2-Deoxy-D-ribose 5-phosphate; D-Ribose 1,5-bisphosphate; beta-D-Glucose 6-phosphate; D-Ribulose 1,5-bisphosphate; 6-Phospho-2-dehydro-D-gluconate; D-Glucono-1,5-lactone 6-phosphate; Deoxyribose; Sedoheptulose; 2-Amino-2-deoxy-D-gluconate; 2-Dehydro-3-deoxy-6-phospho-D-gluconate; Sedoheptulose 7-phosphate; D-arabino-Hex-3-ulose 6-phosphate; 2-Keto-D-gluconic acid; D-Glucosaminate-6-phosphate

Name of this pathway: Pentose phosphate pathway - Brugia malayi (filaria)
KEGG pathway bmy00030
Class: Metabolism > Carbohydrate metabolism

The pentose phosphate pathway is a process of glucose turnover that produces NADPH as reducing equivalents and pentoses as essential parts of nucleotides. There are two different phases in the pathway. One is irreversible oxidative phase in which glucose-6P is converted to ribulose-5P by oxidative decarboxylation, and NADPH is generated. The other is reversible non-oxidative phase in which phosphorylated sugars are interconverted to generate xylulose-5P, ribulose-5P, and ribose-5P. Phosphoribosyl pyrophosphate (PRPP) formed from ribose-5P is an activated compound used in the biosynthesis of histidine and purine/pyrimidine nucleotides. This pathway map also shows the Entner-Doudoroff pathway where 6-P-gluconate is dehydrated and then cleaved into pyruvate and glyceraldehyde-3P.

## Modules complete in this genome
PRPP biosynthesis, ribose-5P => PRPP (M00005)
Pentose phosphate pathway, oxidative phase, glucose-6P => ribulose-5P (M00006)
Pentose phosphate pathway, non-oxidative phase, fructose-6P => ribose-5P (M00007)

## Related pathways
Glycolysis / Gluconeogenesis; Pentose and glucuronate interconversions; Galactose metabolism; Purine metabolism; Pyrimidine metabolism; Histidine metabolism; Glyoxylate and dicarboxylate metabolism; Vitamin B6 metabolism
